Sedoheptulose Bisphosphate Bypass (SMP0487233)

Organism: Alloprevotella tannerae ATCC 51259
Category: Metabolite Pathway / Metabolic
Propagated by homology from SMP0002110

Summary
Sedoheptulose bisphospate bypass pathway demonstrates a series of reaction that form D-Erythrose 4-phosphate for pentose phosphate pathway and glycerone phosphate for glycolysis and pyruvate dehydrogenase pathway. D-Sedoheptulose 7-phosphate is obtained from pentose phosphate pathway, which later converted to sedoheptulose 1,7-bisphosphate via 6-phosphofructokinase-1. Fructose-bisphosphate aldolase class 2 catalyzes sedoheptulose 1,7-bisphosphate to form D-Erythrose 4-phosphate and pyruvate dehydrogenase.

Proteins
Pyruvate dehydrogenase

Genes in the diagram
pfkA, GCWU000325_02161, fba

Compounds and other labels in the diagram
Adenosine diphosphate; Adenosine triphosphate; D-Erythrose 4-phosphate; D-Sedoheptulose 7-phosphate; Glycerone phosphate; Hydrogen Ion; Phosphate; Sedoheptulose 1,7-bisphosphate